Organism: Brachypodium distachyon
Source: MapMan bin assignment (PLAZA 5.0)

Genes assigned to this bin (3):
- LOC100834278 (pre-mRNA cleavage factor Im 25 kDa subunit 2)
- LOC100831657 (pre-mRNA cleavage factor Im 25 kDa subunit 1)
- Bradi5g26802

MapMan bin: RNA processing > RNA 3'-end processing > mRNA polyadenylation > Cleavage Factor I (CF-Im) complex > component CPFS5/CFIm25
Identifier: 16.3.1.4.1
Parent bin: RNA processing > RNA 3'-end processing > mRNA polyadenylation > Cleavage Factor I (CF-Im) complex
